A KEGG organism pathway
Organism: Chryseobacterium gambrini (Prokaryotes > Bacteria > Bacteroidota > Chryseobacterium)
Projected from a reference pathway through KEGG orthologs, so not all of it need apply to this organism.
Only part of this genome's gene assignments is listed here.

## Reaction sequence 1 (genes listed for only part of it)
1) GTP => Formamidopyrimidine nucleoside triphosphate. GTP + H2O <=> Formamidopyrimidine nucleoside triphosphate (R00428, EC 3.5.4.16). Catalysed by GTP cyclohydrolase IA: folE (PFY09_15530).
2) Formamidopyrimidine nucleoside triphosphate => 2,5-Diaminopyrimidine nucleoside triphosphate. Formamidopyrimidine nucleoside triphosphate + H2O <=> 2,5-Diaminopyrimidine nucleoside triphosphate + Formate (R05046, EC 3.5.4.16). Catalysed by GTP cyclohydrolase IA: folE.
3) 2,5-Diaminopyrimidine nucleoside triphosphate <=> 2,5-Diamino-6-(5'-triphosphoryl-3',4'-trihydroxy-2'-oxopentyl)-amino-4-oxopyrimidine (R05048, EC 3.5.4.16). Catalysed by GTP cyclohydrolase IA: folE.
4) 2,5-Diamino-6-(5'-triphosphoryl-3',4'-trihydroxy-2'-oxopentyl)-amino-4-oxopyrimidine => 7,8-Dihydroneopterin 3'-triphosphate. 7,8-Dihydroneopterin 3'-triphosphate + H2O <=> 2,5-Diamino-6-(5'-triphosphoryl-3',4'-trihydroxy-2'-oxopentyl)-amino-4-oxopyrimidine (R04639, EC 3.5.4.16). Catalysed by GTP cyclohydrolase IA: folE.
5) 7,8-Dihydroneopterin 3'-triphosphate => Dihydroneopterin phosphate. Reaction R04638.
6) Dihydroneopterin phosphate => 7,8-Dihydroneopterin. Reaction R04621.
7) 7,8-Dihydroneopterin => 6-(Hydroxymethyl)-7,8-dihydropterin. 7,8-Dihydroneopterin <=> Glycolaldehyde + 6-(Hydroxymethyl)-7,8-dihydropterin (R03504, EC 4.1.2.25). Catalysed by 7,8-dihydroneopterin aldolase/epimerase/oxygenase: folB (PFY09_08940).
8) 6-(Hydroxymethyl)-7,8-dihydropterin => 6-Hydroxymethyl-7,8-dihydropterin diphosphate. ATP + 6-(Hydroxymethyl)-7,8-dihydropterin <=> AMP + 6-Hydroxymethyl-7,8-dihydropterin diphosphate (R03503, EC 2.7.6.3). Catalysed by 2-amino-4-hydroxy-6-hydroxymethyldihydropteridine diphosphokinase: folK (PFY09_08695).
9) From the product of step 7: 6-(Hydroxymethyl)-7,8-dihydropterin => Dihydropteroate. 6-(Hydroxymethyl)-7,8-dihydropterin + 4-Aminobenzoate <=> Dihydropteroate + H2O (R03066, EC 2.5.1.15). Catalysed by dihydropteroate synthase: folP (PFY09_19760).
10) From the product of step 8: 6-Hydroxymethyl-7,8-dihydropterin diphosphate => Dihydropteroate. 6-Hydroxymethyl-7,8-dihydropterin diphosphate + 4-Aminobenzoate <=> Diphosphate + Dihydropteroate (R03067, EC 2.5.1.15). Catalysed by dihydropteroate synthase: folP.
11) Dihydropteroate => Dihydrofolate. ATP + Dihydropteroate + L-Glutamate <=> ADP + Orthophosphate + Dihydrofolate (R02237, EC 6.3.2.12, 6.3.2.17). Catalysed by dihydrofolate synthase / folylpolyglutamate synthase: PFY09_12615.
12) Dihydrofolate <=> Tetrahydrofolate. Reaction R00936 or R00939.

## Further reactions
  GTP => 2,5-Diamino-6-(5-phospho-D-ribosylamino)pyrimidin-4(3H)-one. GTP + 4 H2O <=> Formate + 2,5-Diamino-6-(5-phospho-D-ribosylamino)pyrimidin-4(3H)-one + 2 Orthophosphate (R00425, EC 3.5.4.25). Catalysed by GTP cyclohydrolase II: ribA (PFY09_04170), ribA (PFY09_15635); 3,4-dihydroxy 2-butanone 4-phosphate synthase / GTP cyclohydrolase II: ribB (PFY09_08720).
  7,8-Dihydroneopterin 3'-triphosphate => 6-Carboxy-5,6,7,8-tetrahydropterin. 7,8-Dihydroneopterin 3'-triphosphate + H2O <=> 6-Carboxy-5,6,7,8-tetrahydropterin + Acetaldehyde + Triphosphate (R09959, EC 4.1.2.50). Catalysed by 6-pyruvoyltetrahydropterin/6-carboxytetrahydropterin synthase: PFY09_08450.
  7,8-Dihydroneopterin 3'-triphosphate => 6-Pyruvoyltetrahydropterin. 7,8-Dihydroneopterin 3'-triphosphate <=> 6-Pyruvoyltetrahydropterin + Triphosphate (R04286, EC 4.2.3.12). Catalysed by 6-pyruvoyltetrahydropterin/6-carboxytetrahydropterin synthase: PFY09_08450.
  GTP => (8S)-3',8-Cyclo-7,8-dihydroguanosine 5'-triphosphate. GTP + S-Adenosyl-L-methionine + Reduced acceptor <=> (8S)-3',8-Cyclo-7,8-dihydroguanosine 5'-triphosphate + 5'-Deoxyadenosine + L-Methionine + Acceptor (R09394, EC 4.1.99.22). Catalysed by GTP 3',8-cyclase: moaA (PFY09_05065).
  7,8-Dihydroneopterin => 7,8-Dihydroxanthopterin. 7,8-Dihydroneopterin + Oxygen <=> 7,8-Dihydroxanthopterin + Formate + Glycolaldehyde (R11037, EC 1.13.11.81). Catalysed by 7,8-dihydroneopterin aldolase/epimerase/oxygenase: folB.
  7,8-Dihydroneopterin <=> 7,8-Dihydromonapterin (R11073, EC 5.1.99.8). Catalysed by 7,8-dihydroneopterin aldolase/epimerase/oxygenase: folB.
  Tetrahydrofolate <=> THF-L-glutamate. ATP + Tetrahydrofolate + L-Glutamate <=> ADP + Orthophosphate + THF-L-glutamate (R00942, EC 6.3.2.17). Catalysed by dihydrofolate synthase / folylpolyglutamate synthase: PFY09_12615.
  THF-polyglutamate <=> THF-polyglutamate. ATP + THF-polyglutamate(n) + L-Glutamate <=> ADP + Orthophosphate + THF-polyglutamate(n+1) (R04241, EC 6.3.2.17). Catalysed by dihydrofolate synthase / folylpolyglutamate synthase: PFY09_12615.

This pathway is Folate biosynthesis - Chryseobacterium gambrini.
KEGG pathway cgam00790
Class: Metabolism > Metabolism of cofactors and vitamins
